Organism: Musa balbisiana. Proteins placed by automatic annotation (unreviewed entries).

Sub-pathway: S-adenosyl-L-methionine from L-methionine
Step 1 of 1: methionine adenosyltransferase (EC 2.5.1.6). Genes: C4D60_Mb05t22990 (A0A4S8JY73)
  L-methionine + ATP + H2O = S-adenosyl-L-methionine + phosphate + diphosphate [RHEA:21080]

Pathway: S-adenosyl-L-methionine biosynthesis (amino-acid biosynthesis) in Musa balbisiana.
